# Dioxin degradation - Brevibacillus borstelensis
KEGG pathway bbor00621
Organism: Brevibacillus borstelensis (Prokaryotes > Bacteria > Bacilli > Brevibacillus)
Derived from the reference map by orthology, which does not show that the pathway is active here.
Only part of this genome's gene assignments is listed here.
Class: Metabolism > Xenobiotics biodegradation and metabolism

[Reactions]
  4-Hydroxy-2-oxopentanoate => Pyruvate + Acetaldehyde. Acetaldehyde + Pyruvate <=> 4-Hydroxy-2-oxopentanoate (R00750, EC 4.1.3.39). Catalysed by 4-hydroxy 2-oxovalerate aldolase: dmpG (RFB14_22155).
  gamma-Oxalocrotonate => 2-Hydroxy-2,4-pentadienoate. gamma-Oxalocrotonate <=> 2-Hydroxy-2,4-pentadienoate + CO2 (R02602, EC 4.1.1.77). Catalysed by 2-oxo-3-hexenedioate decarboxylase: RFB14_22150.
